Amino sugar and nucleotide sugar metabolism - Terrabacter sp. C0L_2
KEGG pathway ted00520
Organism: Terrabacter sp. C0L_2 (Prokaryotes > Bacteria > Actinomycetota > Terrabacter)
The steps and any description are KEGG's general ones. This genome's genes are matched to them by orthology.
Class: Metabolism > Glycan biosynthesis and metabolism

## UDP-MurNAc biosynthesis, Fru-6P => UDP-MurNAc (module M00995, complete in this genome)
1. D-Fructose 6-phosphate => D-Glucosamine 6-phosphate. L-Glutamine + D-Fructose 6-phosphate <=> L-Glutamate + D-Glucosamine 6-phosphate (R00768, EC 2.6.1.16). Catalysed by glutamine---fructose-6-phosphate transaminase (isomerizing): glmS (U5C87_10300).
2. D-Glucosamine 6-phosphate <=> alpha-D-Glucosamine 1-phosphate. alpha-D-Glucosamine 1-phosphate <=> D-Glucosamine 6-phosphate (R02060, EC 5.4.2.10). Catalysed by phosphoglucosamine mutase: glmM (U5C87_21105).
3. alpha-D-Glucosamine 1-phosphate => N-Acetyl-alpha-D-glucosamine 1-phosphate. Acetyl-CoA + alpha-D-Glucosamine 1-phosphate <=> CoA + N-Acetyl-alpha-D-glucosamine 1-phosphate (R05332, EC 2.3.1.157). Catalysed by bifunctional UDP-N-acetylglucosamine pyrophosphorylase / glucosamine-1-phosphate N-acetyltransferase: glmU (U5C87_09935).
4. N-Acetyl-alpha-D-glucosamine 1-phosphate => UDP-N-acetyl-alpha-D-glucosamine. UTP + N-Acetyl-alpha-D-glucosamine 1-phosphate <=> Diphosphate + UDP-N-acetyl-alpha-D-glucosamine (R00416, EC 2.7.7.23). Catalysed by bifunctional UDP-N-acetylglucosamine pyrophosphorylase / glucosamine-1-phosphate N-acetyltransferase: glmU.
5. UDP-N-acetyl-alpha-D-glucosamine => UDP-N-acetyl-3-(1-carboxyvinyl)-D-glucosamine. Phosphoenolpyruvate + UDP-N-acetyl-alpha-D-glucosamine <=> UDP-N-acetyl-3-(1-carboxyvinyl)-D-glucosamine + Orthophosphate (R00660, EC 2.5.1.7). Catalysed by UDP-N-acetylglucosamine 1-carboxyvinyltransferase: U5C87_15465, murA (U5C87_19880).
6. UDP-N-acetyl-3-(1-carboxyvinyl)-D-glucosamine => UDP-N-acetylmuramate. UDP-N-acetylmuramate + NAD+ <=> UDP-N-acetyl-3-(1-carboxyvinyl)-D-glucosamine + NADH + H+ (R03191, EC 1.3.1.98). Catalysed by UDP-N-acetylmuramate dehydrogenase: U5C87_21600. Alternatively: UDP-N-acetylmuramate + NADP+ <=> UDP-N-acetyl-3-(1-carboxyvinyl)-D-glucosamine + NADPH + H+ (R03192, EC 1.3.1.98). Catalysed by UDP-N-acetylmuramate dehydrogenase: U5C87_21600.

## UDP-Glc biosynthesis, Glc => UDP-Glc (module M00549, complete in this genome)
1. alpha-D-Glucose => alpha-D-Glucose 6-phosphate. ATP + alpha-D-Glucose <=> ADP + alpha-D-Glucose 6-phosphate (R01786, EC 2.7.1.2). Catalysed by glucokinase: U5C87_04225, U5C87_04960, U5C87_16555. Alternatively: Polyphosphate + alpha-D-Glucose <=> Polyphosphate + alpha-D-Glucose 6-phosphate (R02189, EC 2.7.1.63). Catalysed by polyphosphate glucokinase: U5C87_16880.
2. alpha-D-Glucose 6-phosphate <=> D-Glucose 1-phosphate. D-Glucose 1-phosphate <=> alpha-D-Glucose 6-phosphate (R00959, EC 5.4.2.2). Catalysed by phosphoglucomutase: pgm (U5C87_19755).
3. D-Glucose 1-phosphate <=> UDP-glucose. UTP + D-Glucose 1-phosphate <=> Diphosphate + UDP-glucose (R00289, EC 2.7.7.9). Catalysed by UTP--glucose-1-phosphate uridylyltransferase: glp (U5C87_09720).

## GDP-Man biosynthesis, Fru-6P => GDP-Man (module M01000, complete in this genome)
1. D-Fructose 6-phosphate <=> D-Mannose 6-phosphate. D-Mannose 6-phosphate <=> D-Fructose 6-phosphate (R00772, EC 5.3.1.8). Catalysed by mannose-6-phosphate isomerase: U5C87_02670; mannose-1-phosphate guanylyltransferase / mannose-6-phosphate isomerase: U5C87_00295.
2. D-Mannose 6-phosphate <=> D-Mannose 1-phosphate (R01818, EC 5.4.2.8). Catalysed by phosphomannomutase: U5C87_11240, U5C87_20285.
3. D-Mannose 1-phosphate <=> GDP-mannose. GTP + D-Mannose 1-phosphate <=> Diphosphate + GDP-mannose (R00885, EC 2.7.7.13). Catalysed by mannose-1-phosphate guanylyltransferase: U5C87_11100; mannose-1-phosphate guanylyltransferase / mannose-6-phosphate isomerase: U5C87_00295.

## UDP-Gal biosynthesis, Gal => UDP-Gal (module M00554, complete in this genome)
1. alpha-D-Galactose => alpha-D-Galactose 1-phosphate. ATP + alpha-D-Galactose <=> ADP + alpha-D-Galactose 1-phosphate (R01092, EC 2.7.1.6). Catalysed by galactokinase: galK (U5C87_02025).
2. alpha-D-Galactose 1-phosphate <=> UDP-alpha-D-galactose. UDP-glucose + alpha-D-Galactose 1-phosphate <=> D-Glucose 1-phosphate + UDP-alpha-D-galactose (R00955, EC 2.7.7.12). Catalysed by UDPglucose--hexose-1-phosphate uridylyltransferase: galT (U5C87_02020).

## Further reactions
UDP-glucose => UDP-glucuronate. UDP-glucose + H2O + 2 NAD+ <=> UDP-glucuronate + 2 NADH + 2 H+ (R00286, EC 1.1.1.22). Catalysed by UDPglucose 6-dehydrogenase: U5C87_10880.
UDP-glucose <=> UDP-alpha-D-galactose (R00291, EC 5.1.3.2). Catalysed by UDP-glucose 4-epimerase: galE (U5C87_06915), U5C87_09055.
D-Glucosamine 6-phosphate => D-Fructose 6-phosphate. D-Glucosamine 6-phosphate + H2O <=> D-Fructose 6-phosphate + Ammonia (R00765, EC 3.5.99.6). Catalysed by glucosamine-6-phosphate deaminase: U5C87_04220.
N-Acetyl-D-glucosamine 6-phosphate => D-Glucosamine 6-phosphate. N-Acetyl-D-glucosamine 6-phosphate + H2O <=> D-Glucosamine 6-phosphate + Acetate (R02059, EC 3.5.1.25). Catalysed by N-acetylglucosamine-6-phosphate deacetylase: U5C87_22235.
Chitobiose => N-Acetyl-D-glucosamine. Chitobiose + H2O <=> 2 N-Acetyl-D-glucosamine (R00022, EC 3.2.1.52). Catalysed by beta-N-acetylhexosaminidase: U5C87_00930, nagZ (U5C87_04230), U5C87_10345.
N-Acetylmuramic acid 6-phosphate <=> N-Acetyl-D-glucosamine 6-phosphate. (R)-Lactate + N-Acetyl-D-glucosamine 6-phosphate <=> N-Acetylmuramic acid 6-phosphate + H2O (R08555, EC 4.2.1.126). Catalysed by N-acetylmuramic acid 6-phosphate etherase: U5C87_00955.
alpha-D-Glucose 6-phosphate <=> beta-D-Fructose 6-phosphate (R02740, EC 5.3.1.9). Catalysed by glucose-6-phosphate isomerase: U5C87_13990.
alpha-D-Glucose 6-phosphate <=> D-Fructose 6-phosphate (R13199, EC 5.3.1.9). Catalysed by glucose-6-phosphate isomerase: U5C87_13990.
D-Glucose 1-phosphate <=> ADP-glucose. ATP + D-Glucose 1-phosphate <=> Diphosphate + ADP-glucose (R00948, EC 2.7.7.27). Catalysed by glucose-1-phosphate adenylyltransferase: glgC (U5C87_14340).
D-Glucose 1-phosphate => dTDP-glucose. dTTP + D-Glucose 1-phosphate <=> Diphosphate + dTDP-glucose (R02328, EC 2.7.7.24). Catalysed by glucose-1-phosphate thymidylyltransferase: rfbA (U5C87_10900).
Arabinan => L-Arabinose. Arabinan + H2O <=> Arabinan + L-Arabinose (R01762, EC 3.2.1.55). Catalysed by alpha-L-arabinofuranosidase: U5C87_03105.
D-Fructose => D-Fructose 6-phosphate. ATP + D-Fructose <=> ADP + D-Fructose 6-phosphate (R00760, EC 2.7.1.4). Catalysed by fructokinase: U5C87_21065.

## Modules complete in this genome
UDP-Glc biosynthesis, Glc => UDP-Glc (M00549)
UDP-Gal biosynthesis, Gal => UDP-Gal (M00554)
UDP-GlcNAc biosynthesis, prokaryotes, Fru-6P => UDP-GlcNAc (M00909)
UDP-MurNAc biosynthesis, Fru-6P => UDP-MurNAc (M00995)
GDP-Man biosynthesis, Fru-6P => GDP-Man (M01000)
